Amino acid metabolism > degradation > aromatic amino acid > tyrosine > tyrosine aminotransferase (TAT)
Actinidia chinensis, MapMan bin assignment (PLAZA 5.0)

Identifier: 4.2.8.4.1
Parent bin: Amino acid metabolism > degradation > aromatic amino acid > tyrosine

Genes assigned to this bin (6):
- Actinidia11009
- Actinidia11010
- Actinidia11097
- Actinidia18777
- Actinidia30459
- Actinidia39324
